Glycerophospholipid metabolism in Reichenbachiella agariperforans

Class: Membrane lipid metabolism. Proteins placed by automatic annotation (unreviewed entries).

Member: glycerol-3-phosphate dehydrogenase [NAD(P)(+)] (EC 1.1.1.94); glycerol-3-phosphate dehydrogenase (NAD(+)) (EC 1.1.1.8). Genes: gpsA (SAMN04488028_103268, A0A1M6QCQ7)
  sn-glycerol 3-phosphate + NAD(+) = dihydroxyacetone phosphate + NADH + H(+) [RHEA:11092]
  sn-glycerol 3-phosphate + NADP(+) = dihydroxyacetone phosphate + NADPH + H(+) [RHEA:11096]
